A KEGG organism pathway
Organism: Jatrophihabitans cynanchi (Prokaryotes > Bacteria > Actinomycetota > Jatrophihabitans)
Genes are placed on KEGG's reference pathway by orthology. The organism may not use every step.
Only part of this genome's gene assignments is listed here.

Genes:
* M6B22_08295: NADP-dependent isocitrate dehydrogenase [K00031; EC 1.1.1.42]
* M6B22_11780: acyl-CoA dehydrogenase family protein [K00232; EC 1.3.3.6]
* M6B22_11645: FAD-binding oxidoreductase [K00803; EC 2.5.1.26]
* M6B22_06150: hydroxymethylglutaryl-CoA lyase [K01640; EC 4.1.3.4]
* M6B22_13130: hydroxymethylglutaryl-CoA lyase [K01640; EC 4.1.3.4]
* M6B22_03435: CoA transferase [K01796; EC 5.1.99.4]
* M6B22_17520: CoA transferase [K01796; EC 5.1.99.4]
* M6B22_04420: long-chain fatty acid--CoA ligase [K01897; EC 6.2.1.3]
* M6B22_13555: AMP-binding protein [K01897; EC 6.2.1.3]
* M6B22_15840: long-chain fatty acid--CoA ligase [K01897; EC 6.2.1.3]
* M6B22_21230: acyl-CoA synthetase [K01897; EC 6.2.1.3]
* nudC (M6B22_16770): NAD(+) diphosphatase [K03426; EC 3.6.1.22]

This pathway is Peroxisome - Jatrophihabitans cynanchi.
KEGG pathway jcy04146
Class: Cellular Processes > Transport and catabolism

Peroxisomes are essential organelles that play a key role in redox signalling and lipid homeostasis. They contribute to many crucial metabolic processes such as fatty acid oxidation, biosynthesis of ether lipids and free radical detoxification. The biogenesis of peroxisomes starts with the early peroxins PEX3, PEX16 and PEX19 and proceeds via several steps. The import of membrane proteins into peroxisomes needs PEX19 for recognition, targeting and insertion via docking at PEX3. Matrix proteins in the cytosol are recognized by peroxisomal targeting signals (PTS) and transported to the docking complex at the peroxisomal membrane. Peroxisomes' deficiencies lead to severe and often fatal inherited peroxisomal disorders (PD). PDs are usually classified in two groups. The first group is disorders of peroxisome biogenesis which include Zellweger syndrome, and the second group is single peroxisomal enzyme deficiencies.
